# Protein biosynthesis > aminoacyl-tRNA synthetase activities > phenylalanine-tRNA ligase

Organism: Arabidopsis thaliana
Source: MapMan bin assignment (MapMan store resource 532)

Genes assigned to this bin (1):
- AT3G58140 (phenylalanyl-tRNA synthetase class IIc family protein)

Identifier: 17.2.15
Parent bin: Protein biosynthesis > aminoacyl-tRNA synthetase activities
